Nutrient uptake > metal homeostasis > iron > iron storage
Carpinus fangiana, MapMan bin assignment (PLAZA 5.0)

Identifier: 25.4.2.4
Parent bin: Nutrient uptake > metal homeostasis > iron
Child terms with annotated genes: Nutrient uptake > metal homeostasis > iron > iron storage > non-haem ferritin (3); Nutrient uptake > metal homeostasis > iron > iron storage > iron transporter (PIC) (1); Nutrient uptake > metal homeostasis > iron > iron storage > iron transporter (VIT) (3)

Nutrient uptake > metal homeostasis > iron > iron storage > non-haem ferritin (3):
Cfa001281, Cfa001282, Cfa017131

Nutrient uptake > metal homeostasis > iron > iron storage > iron transporter (PIC) (1):
Cfa004574

Nutrient uptake > metal homeostasis > iron > iron storage > iron transporter (VIT) (3):
- Cfa004175
- Cfa015046
- Cfa021163
